Organism: Cyanidioschyzon merolae
Source: MapMan bin assignment (Mercator4 X4, Ensembl Plants 39)

HCF101 protein (1):
CYME_CMR311C

VIPP protein (1):
- CYME_CMT244C (vesicle-inducing protein in plastids 1VIPP1)

YCF3 protein (1):
- ycf3 (photosystem I assembly protein Ycf3)

PSA2 protein (1):
- CYME_CMO186C (hypothetical protein)

MapMan bin: Photosynthesis > photophosphorylation > photosystem I > assembly and maintenance
Identifier: 1.1.4.3
Parent bin: Photosynthesis > photophosphorylation > photosystem I
Child terms with annotated genes: Photosynthesis > photophosphorylation > photosystem I > assembly and maintenance > HCF101 protein (1); Photosynthesis > photophosphorylation > photosystem I > assembly and maintenance > VIPP protein (1); Photosynthesis > photophosphorylation > photosystem I > assembly and maintenance > YCF3 protein (1); Photosynthesis > photophosphorylation > photosystem I > assembly and maintenance > PSA2 protein (1)
